One subsystem of Path2Models BMID000000140938, a genome-scale metabolic model of Paramecium tetraurelia strain d4-2: 1 reaction and 1 gene.
The model assigns no subsystems; reactions are grouped by the KEGG pathway of their KEGG reaction, so a group may be only a fragment of its pathway. Arrows are two-way because the pipeline did not curate directions.

reaction | equation | compartment | EC | gene rule | PMID
L-Tryptophan decarboxy-lyase | H(+) + L-tryptophan zwitterion <=> CO(2) + tryptaminium | intracellular | 4.1.1.28 | GSPATT00035189001 | -

Subsystem: Indole alkaloid biosynthesis